phenylpropanoid biosynthesis, initial reactions

Organism: Rosa multiflora
Source: RmultifloraCyc enzyme list, placed on PMN pathways by enzyme name (computationally predicted pathway/genome database)

Steps:
1. L-phenylalanine => trans-cinnamate + ammonium (EC 4.3.1.25, 4.3.1.24; PHENYLALANINE-AMMONIA-LYASE-RXN)
   enzyme: phenylalanine ammonia-lyase, encoded by RMU_SC0000174.1_G000003, RMU_SC0006102.1_G000012, RMU_SSC0000356.1_G000001, RMU_CO8466277.1_G000001
2. H+ + trans-cinnamate + dioxygen + NADPH => H2O + NADP+ + 4-coumarate (EC 1.14.13.11; TRANS-CINNAMATE-4-MONOOXYGENASE-RXN)
   enzyme: cinnamate 4-hydroxylase, encoded by RMU_SC0015737.1_G000002, RMU_SC0005684.1_G000008, RMU_SC0006213.1_G000002, RMU_SC0001997.1_G000001, RMU_SC0004527.1_G000006

Genes (9): RMU_SC0000174.1_G000003, RMU_SC0006102.1_G000012, RMU_SSC0000356.1_G000001, RMU_CO8466277.1_G000001, RMU_SC0015737.1_G000002, RMU_SC0005684.1_G000008, RMU_SC0006213.1_G000002, RMU_SC0001997.1_G000001, RMU_SC0004527.1_G000006

Identifier: PWY1F-467
Pathway class: Cinnamate Biosynthesis
Part of: superpathway of scopolin and esculin biosynthesis
Linked pathways: 4-coumarate -> free phenylpropanoid acid biosynthesis -> phenylpropanoid biosynthesis -> flavonoid biosynthesis
Evidence in the reference record: experimental
References: PMID 15276452, 9449848, 9235908

Summary (from the reference record of this pathway):
The enzyme catalyzing the reaction from phenylalanin to trans-cinnamate, i.e. phenylalanine ammonia-lyase (PAL) has been characterized in Arabidopsis thaliana [PMID 15276452]. The next step is catalyzed by a cytochrome P450 dependent monooxygenase, i.e. cinnamate-4-hydroxylase that has been found together with its corresponding reductase in Arabidopsis. Its molecular function has been confirmed as recombinant proteins in yeast [PMID 9449848] [PMID 9235908]. Coumarate is a branching compound that gives rise to a variety of secondary compounds such as flavonoids, stilbenes and lignin.
